Organism: Maricaulis salignorans. Proteins placed by automatic annotation (unreviewed entries).

Member: apolipoprotein N-acyltransferase (EC 2.3.1.269). Genes: lnt (SAMN04488568_11762, A0A1G9V2D1)
  N-terminal S-1,2-diacyl-sn-glyceryl-L-cysteinyl-[lipoprotein] + a glycerophospholipid = N-acyl-S-1,2-diacyl-sn-glyceryl-L-cysteinyl-[lipoprotein] + a 2-acyl-sn-glycero-3-phospholipid + H(+) [RHEA:48228]

Pathway: lipoprotein biosynthesis (N-acyl transfer) (protein modification) in Maricaulis salignorans.
